# Aminobenzoate degradation - Marisediminicola antarctica
KEGG pathway mant00627
Organism: Marisediminicola antarctica (Prokaryotes > Bacteria > Actinomycetota > Marisediminicola)
Projected from a reference pathway through KEGG orthologs, so not all of it need apply to this organism.
Class: Metabolism > Xenobiotics biodegradation and metabolism

[Reactions]
  Benzoyl phosphate => Benzoate. Benzoyl phosphate + H2O <=> Benzoate + Orthophosphate (R01421, EC 3.6.1.7). Catalysed by acylphosphatase: BHD05_10955.
  Thiobenzamide => Thiobenzamide S-oxide. Thiobenzamide + Oxygen + NADPH + H+ <=> Thiobenzamide S-oxide + NADP+ + H2O (R07836, EC 1.14.13.-). Catalysed by monooxygenase: BHD05_09665.
  Thiobenzamide S-oxide => Thiobenzamide S,S-dioxide. Thiobenzamide S-oxide + NADPH + H+ + Oxygen <=> Thiobenzamide S,S-dioxide + NADP+ + H2O (R07837, EC 1.14.13.-). Catalysed by monooxygenase: BHD05_09665.
  Benzamide => Benzoate. Benzamide + H2O <=> Benzoate + Ammonia (R05590, EC 3.5.1.4). Catalysed by amidase: BHD05_06500, BHD05_07695.
